Oxidative phosphorylation in Tegeticula synthetica

Class: Energy metabolism. Proteins placed by automatic annotation (unreviewed entries).

Member: cytochrome-c oxidase (EC 7.1.1.9). Genes: COI (B6Z1L3)
  4 Fe(II)-[cytochrome c] + O2 + 8 H(+)(in) = 4 Fe(III)-[cytochrome c] + 2 H2O + 4 H(+)(out) [RHEA:11436]
